TRNA-queuosine biosynthesis in Martinezella hainanensis

Class: tRNA modification. Proteins placed by automatic annotation (unreviewed entries).

Member: preQ1 synthase (EC 1.7.1.13). Genes: queF (GA0061100_101617, A0A1C3U3M8)
  7-aminomethyl-7-carbaguanine + 2 NADP(+) = 7-cyano-7-carbaguanine + 2 NADPH + 3 H(+) [RHEA:13409]
Member: tRNA-guanosine(34) preQ1 transglycosylase (EC 2.4.2.29). Genes: tgt (GA0061100_102836, A0A1C3UPC3)
  7-aminomethyl-7-carbaguanine + guanosine(34) in tRNA = 7-aminomethyl-7-carbaguanosine(34) in tRNA + guanine [RHEA:24104]
Member: S-adenosylmethionine:tRNA ribosyltransferase-isomerase (EC 2.4.99.17). Genes: queA (GA0061100_102835, A0A1C3UPC0)
  7-aminomethyl-7-carbaguanosine(34) in tRNA + S-adenosyl-L-methionine = epoxyqueuosine(34) in tRNA + adenine + L-methionine + 2 H(+) [RHEA:32155]
